A KEGG organism pathway
Organism: Ralstonia nicotianae (Prokaryotes > Bacteria > Betaproteobacteria > Ralstonia)
Projected from a reference pathway through KEGG orthologs, so not all of it need apply to this organism.

## Reactions
2-Oxo-2,3-dihydrofuran-5-acetate => 3-Oxoadipate. 2-Oxo-2,3-dihydrofuran-5-acetate + H2O <=> 3-Oxoadipate (R02991, EC 3.1.1.24). Catalysed by 3-oxoadipate enol-lactonase: GO999_15235, pcaD (GO999_05615).
Cyclohexane-1-carboxylate => trans-4-Hydroxycyclohexanecarboxylate. Cyclohexane-1-carboxylate + 2 Reduced ferredoxin + Oxygen + 2 H+ <=> trans-4-Hydroxycyclohexanecarboxylate + 2 Oxidized ferredoxin + H2O (R13327, EC 1.14.15.40). Catalysed by ferredoxin, 2Fe-2S: fdx (GO999_11360).
2-Hydroxy-2,4-pentadienoate => 4-Hydroxy-2-oxopentanoate. 2-Hydroxy-2,4-pentadienoate + H2O <=> 4-Hydroxy-2-oxopentanoate (R02601, EC 4.2.1.80). Catalysed by 2-keto-4-pentenoate hydratase: GO999_18485.
4-Hydroxy-2-oxopentanoate => Acetaldehyde + Pyruvate. Acetaldehyde + Pyruvate <=> 4-Hydroxy-2-oxopentanoate (R00750, EC 4.1.3.39). Catalysed by 4-hydroxy 2-oxovalerate aldolase: dmpG (GO999_18505).
Acetaldehyde <=> Acetyl-CoA. Acetaldehyde + CoA + NAD+ <=> Acetyl-CoA + NADH + H+ (R00228, EC 1.2.1.10). Catalysed by acetaldehyde dehydrogenase: GO999_18500.
2-Hydroxymuconate semialdehyde => 2-Hydroxymuconate. 2-Hydroxymuconate semialdehyde + NAD+ + H2O <=> 2-Hydroxymuconate + NADH + H+ (R02762, EC 1.2.1.85). Catalysed by aminomuconate-semialdehyde/2-hydroxymuconate-6-semialdehyde dehydrogenase: GO999_18480.
2-Hydroxymuconate <=> gamma-Oxalocrotonate (R03966, EC 5.3.2.6). Catalysed by 4-oxalocrotonate tautomerase: GO999_22105, GO999_18495, GO999_19810, GO999_12535.
gamma-Oxalocrotonate => 2-Hydroxy-2,4-pentadienoate. gamma-Oxalocrotonate <=> 2-Hydroxy-2,4-pentadienoate + CO2 (R02602, EC 4.1.1.77). Catalysed by 2-oxo-3-hexenedioate decarboxylase: GO999_18490.
3-Oxoadipate => 3-Oxoadipyl-CoA. Succinyl-CoA + 3-Oxoadipate <=> Succinate + 3-Oxoadipyl-CoA (R02990, EC 2.8.3.6). Catalysed by 3-oxoadipate CoA-transferase, alpha subunit: GO999_05595; 3-oxoadipate CoA-transferase, beta subunit: GO999_05600.
3-Oxoadipyl-CoA => Succinyl-CoA + Acetyl-CoA. Succinyl-CoA + Acetyl-CoA <=> CoA + 3-Oxoadipyl-CoA (R00829, EC 2.3.1.16, 2.3.1.174). Catalysed by acetyl-CoA acyltransferase: GO999_14290; 3-oxoadipyl-CoA thiolase: pcaF (GO999_05605).
3,4-Dihydroxybenzoate => 3-Carboxy-cis,cis-muconate. 3,4-Dihydroxybenzoate + Oxygen <=> 3-Carboxy-cis,cis-muconate (R01631, EC 1.13.11.3). Catalysed by protocatechuate 3,4-dioxygenase, alpha subunit: pcaG (GO999_09140); protocatechuate 3,4-dioxygenase, beta subunit: pcaH (GO999_09145).
3-Carboxy-cis,cis-muconate => 2-Carboxy-2,5-dihydro-5-oxofuran-2-acetate. 2-Carboxy-2,5-dihydro-5-oxofuran-2-acetate <=> 3-Carboxy-cis,cis-muconate (R03307, EC 5.5.1.2). Catalysed by 3-carboxy-cis,cis-muconate cycloisomerase: GO999_05610.
2-Carboxy-2,5-dihydro-5-oxofuran-2-acetate <=> 2-Oxo-2,3-dihydrofuran-5-acetate. 2-Carboxy-2,5-dihydro-5-oxofuran-2-acetate <=> 2-Oxo-2,3-dihydrofuran-5-acetate + CO2 (R03470, EC 4.1.1.44). Catalysed by 4-carboxymuconolactone decarboxylase: GO999_21260, GO999_05495, pcaC (GO999_05620), GO999_13445, GO999_13515.
Parapyruvate => Pyruvate. Parapyruvate <=> 2 Pyruvate (R00008, EC 4.1.3.17). Catalysed by 4-hydroxy-4-methyl-2-oxoglutarate aldolase: GO999_20185.
4-Hydroxybenzoate <=> 3,4-Dihydroxybenzoate. 4-Hydroxybenzoate + Oxygen + NADPH + H+ <=> 3,4-Dihydroxybenzoate + NADP+ + H2O (R01298, EC 1.14.13.2). Catalysed by p-hydroxybenzoate 3-monooxygenase: pobA (GO999_05655).
4-Hydroxybenzoyl-CoA => 4-Hydroxybenzoate. 4-Hydroxybenzoyl-CoA + H2O <=> 4-Hydroxybenzoate + CoA (R01301, EC 3.1.2.23). Catalysed by 4-hydroxybenzoyl-CoA thioesterase: GO999_22550, GO999_08765.
3-Hydroxypimeloyl-CoA => 3-Oxopimeloyl-CoA. 3-Hydroxypimeloyl-CoA + NAD+ <=> 3-Oxopimeloyl-CoA + NADH + H+ (R05305, EC 1.1.1.35). Catalysed by 3-hydroxyacyl-CoA dehydrogenase: GO999_14295, GO999_08430.
3-Oxopimeloyl-CoA => Glutaryl-CoA. 3-Oxopimeloyl-CoA + CoA <=> Glutaryl-CoA + Acetyl-CoA (R05586, EC 2.3.1.16). Catalysed by acetyl-CoA acyltransferase: GO999_14290.
Glutaryl-CoA => Crotonoyl-CoA. Glutaryl-CoA + Electron-transferring flavoprotein <=> Crotonoyl-CoA + Reduced electron-transferring flavoprotein + CO2 (R02488, EC 1.3.8.6). Catalysed by glutaryl-CoA dehydrogenase: GO999_12785.
Crotonoyl-CoA => (S)-3-Hydroxybutanoyl-CoA. (S)-3-Hydroxybutanoyl-CoA <=> Crotonoyl-CoA + H2O (R03026, EC 4.2.1.17). Catalysed by enoyl-CoA hydratase: GO999_02570.
(S)-3-Hydroxybutanoyl-CoA => Acetoacetyl-CoA. (S)-3-Hydroxybutanoyl-CoA + NADP+ <=> Acetoacetyl-CoA + NADPH + H+ (R01976, EC 1.1.1.157). Catalysed by 3-hydroxybutyryl-CoA dehydrogenase: GO999_15570, GO999_06800.
Acetoacetyl-CoA => Acetyl-CoA. 2 Acetyl-CoA <=> CoA + Acetoacetyl-CoA (R00238, EC 2.3.1.16, 2.3.1.9). Catalysed by acetyl-CoA C-acetyltransferase: GO999_15385, GO999_07940, GO999_08050, GO999_08440; acetyl-CoA acyltransferase: GO999_14290.
2,3-Dihydroxybenzoate => 3-Carboxy-2-hydroxymuconate semialdehyde. 2,3-Dihydroxybenzoate + Oxygen <=> 3-Carboxy-2-hydroxymuconate semialdehyde (R01507, EC 1.13.11.14). Catalysed by 2,3-dihydroxy-p-cumate/2,3-dihydroxybenzoate 3,4-dioxygenase: GO999_18470.
3-Carboxy-2-hydroxymuconate semialdehyde => 2-Hydroxymuconate semialdehyde. 2-Hydroxymuconate semialdehyde + CO2 <=> 3-Carboxy-2-hydroxymuconate semialdehyde (R02763, EC 4.1.1.-). Catalysed by HCOMODA/2-hydroxy-3-carboxy-muconic semialdehyde decarboxylase: GO999_18475.
4-Carboxy-4-hydroxy-2-oxoadipate <=> Oxaloacetate + Pyruvate (R00350, EC 4.1.3.17). Catalysed by 4-hydroxy-4-methyl-2-oxoglutarate aldolase: GO999_20185.
Resorcinol => Benzene-1,2,4-triol. Resorcinol + FADH2 + Oxygen <=> Benzene-1,2,4-triol + FAD + H2O (R11348, EC 1.14.14.27). Catalysed by resorcinol 4-hydroxylase (FADH2): GO999_24240.

The pathway described above: Benzoate degradation - Ralstonia nicotianae
KEGG pathway rnc00362
Class: Metabolism > Xenobiotics biodegradation and metabolism
